D-Amino acid metabolism - Chryseobacterium camelliae
KEGG pathway ccab00470
Organism: Chryseobacterium camelliae (Prokaryotes > Bacteria > Bacteroidota > Chryseobacterium)
Projected from a reference pathway through KEGG orthologs, so not all of it need apply to this organism.
Class: Metabolism > Metabolism of other amino acids

Reactions:
L-Alanine <=> D-Alanine (R00401, EC 5.1.1.1). Catalysed by Alr-MurF fusion protein: PFY12_09465.
D-Alanine => D-Alanyl-D-alanine. ATP + 2 D-Alanine <=> ADP + Orthophosphate + D-Alanyl-D-alanine (R01150, EC 6.3.2.4). Catalysed by D-alanine-D-alanine ligase: PFY12_12325.
D-Glutamate => UDP-N-acetylmuramoyl-L-alanyl-D-glutamate. ATP + UDP-N-acetylmuramoyl-L-alanine + D-Glutamate <=> ADP + Orthophosphate + UDP-N-acetylmuramoyl-L-alanyl-D-glutamate (R02783, EC 6.3.2.9). Catalysed by UDP-N-acetylmuramoylalanine--D-glutamate ligase: murD (PFY12_09135).
N-Acetyl-D-glutamate <=> N-Acetyl-L-glutamate (R13097, EC 5.1.1.25). Catalysed by L-Ala-D/L-Glu epimerase / N-acetyl-D-glutamate racemase: PFY12_08590.
L-Glutamate <=> D-Glutamate (R00260, EC 5.1.1.3). Catalysed by glutamate racemase: murI (PFY12_12355).
LL-2,6-Diaminoheptanedioate <=> meso-2,6-Diaminoheptanedioate (R02735, EC 5.1.1.7). Catalysed by diaminopimelate epimerase: dapF (PFY12_00285).
meso-2,6-Diaminoheptanedioate => L-Lysine. meso-2,6-Diaminoheptanedioate <=> L-Lysine + CO2 (R00451, EC 4.1.1.20). Catalysed by diaminopimelate decarboxylase: lysA (PFY12_08775).
